Organism: Amborella trichopoda
Source: MapMan bin assignment (PLAZA 5.0)

Dehydrogenase (1):
ATR0691G082

Delta-1-pyrroline-5-carboxylate dehydrogenase (1):
ATR1120G185

MapMan bin: Amino acid metabolism > degradation > proline
Identifier: 4.2.3
Parent bin: Amino acid metabolism > degradation
Child terms with annotated genes: Amino acid metabolism > degradation > proline > proline dehydrogenase (1); Amino acid metabolism > degradation > proline > delta-1-pyrroline-5-carboxylate dehydrogenase (1)
